Glycerophospholipid metabolism in Collinsella intestinalis

Class: Membrane lipid metabolism. Proteins placed by automatic annotation (unreviewed entries).

Member: glycerol-3-phosphate dehydrogenase [NAD(P)(+)] (EC 1.1.1.94); glycerol-3-phosphate dehydrogenase (NAD(+)) (EC 1.1.1.8). Genes: gpsA (DW682_03715, A0A414NGC3)
  sn-glycerol 3-phosphate + NAD(+) = dihydroxyacetone phosphate + NADH + H(+) [RHEA:11092]
  sn-glycerol 3-phosphate + NADP(+) = dihydroxyacetone phosphate + NADPH + H(+) [RHEA:11096]
